One subsystem of AGORA2 Corynebacterium ureicelerivorans DSM 45051, a genome-scale metabolic model of Corynebacterium ureicelerivorans DSM 45051, version 2.01: 7 reactions and 10 genes.

1. N-acetylglutamate synthase, EC 2.3.1.1
   Acetyl-CoA + L-glutamate -> N-acetyl-L-glutamate(2-) + CoA + H+  (cytosol)
   Genes: g.244935.CDS.1198 or g.244935.CDS.1402
   MetaNetX MNXR30582

2. Acetylornithine deacetylase, reversible, EC 3.5.1.14, 3.5.1.16
   N(2)-acetyl-L-ornithine + H2O <-> Acetate + Ornithine  (cytosol)
   Genes: g.244935.CDS.886 or g.244935.CDS.909
   MetaNetX MNXR30607

3. ornithine carbamoyltransferase, EC 2.1.3.3
   Carbamoyl phosphate + Ornithine <-> L-citrulline + H+ + phosphate  (cytosol)
   Genes: g.244935.CDS.1739
   MetaNetX MNXR51003

4. Ornithine Decarboxylase, EC 4.1.1.17
   H+ + Ornithine -> CO2 + Putrescine  (cytosol)
   Genes: g.244935.CDS.1026 or g.244935.CDS.733
   Rhea 22967; KEGG R00670; MetaNetX MNXR102209

5. Spermidine Synthase, EC 2.5.1.16
   S-Adenosylmethioninamine + Putrescine -> 5-Methylthioadenosine + H+ + Spermidine  (cytosol)
   Genes: g.244935.CDS.242 or g.244935.CDS.563
   KEGG R01920; MetaNetX MNXR95860

6. N-acetyl-g-glutamyl-phosphate reductase, EC 1.2.1.38
   2-acetamido-5-oxopentanoate + NADP+ + phosphate <-> N-acetyl-L-gamma-glutamyl phosphate(3-) + H+ + NADPH  (cytosol)
   Genes: g.244935.CDS.1794
   MetaNetX MNXR571

7. L-Glutamate 5-Semialdehyde Dehydratase (Spontaneous)
   L-Glutamate 5-semialdehyde -> 1-Pyrroline-5-carboxylate + H2O + H+  (cytosol)
   Rhea 28237; KEGG R03314; MetaNetX MNXR99897

Genes: g.244935.CDS.1198, g.244935.CDS.1402, g.244935.CDS.886, g.244935.CDS.909, g.244935.CDS.1794, g.244935.CDS.1739, g.244935.CDS.1026, g.244935.CDS.733, g.244935.CDS.242, g.244935.CDS.563

Subsystem: Urea cycle